Organism: Medicago truncatula
Source: MapMan bin assignment (PLAZA 5.0)

Genes assigned to this bin (1):
- Medtr4g111710

MapMan bin: Chromatin organisation > DNA methylation > ROS1-mediated DNA demethylation > regulatory factor (MEM1)
Identifier: 12.5.3.3
Parent bin: Chromatin organisation > DNA methylation > ROS1-mediated DNA demethylation
